Pyruvate metabolism - Haemophilus parahaemolyticus
KEGG pathway hpaa00620
Organism: Haemophilus parahaemolyticus (Prokaryotes > Bacteria > other Gammaproteobacteria > Haemophilus)
Projected from a reference pathway through KEGG orthologs, so not all of it need apply to this organism.
Class: Metabolism > Carbohydrate metabolism

Pyruvate oxidation, pyruvate => acetyl-CoA (module M00307, complete in this genome):
Step 1: Pyruvate + Thiamin diphosphate => 2-(alpha-Hydroxyethyl)thiamine diphosphate. Pyruvate + Thiamin diphosphate <=> 2-(alpha-Hydroxyethyl)thiamine diphosphate + CO2 (R00014, EC 1.2.4.1). Catalysed by pyruvate dehydrogenase E1 component: aceE (E5Q53_01165).
Step 2: 2-(alpha-Hydroxyethyl)thiamine diphosphate + Enzyme N6-(lipoyl)lysine <=> [Dihydrolipoyllysine-residue acetyltransferase] S-acetyldihydrolipoyllysine + Thiamin diphosphate (R03270, EC 1.2.4.1). Catalysed by pyruvate dehydrogenase E1 component: aceE.
Step 3: [Dihydrolipoyllysine-residue acetyltransferase] S-acetyldihydrolipoyllysine <=> Acetyl-CoA + Enzyme N6-(dihydrolipoyl)lysine. Acetyl-CoA + Enzyme N6-(dihydrolipoyl)lysine <=> CoA + [Dihydrolipoyllysine-residue acetyltransferase] S-acetyldihydrolipoyllysine (R02569, EC 2.3.1.12). Catalysed by pyruvate dehydrogenase E2 component (dihydrolipoyllysine-residue acetyltransferase): aceF (E5Q53_01160).
  Alternative to steps 1-3: Pyruvate => Acetyl-CoA. Pyruvate + CoA + NAD+ <=> Acetyl-CoA + CO2 + NADH + H+ (R00209, EC 1.2.1.104). Catalysed by pyruvate dehydrogenase E1 component: aceE; dihydrolipoyl dehydrogenase: lpdA (E5Q53_01155); pyruvate dehydrogenase E2 component (dihydrolipoyllysine-residue acetyltransferase): aceF.
Step 4: Enzyme N6-(dihydrolipoyl)lysine <=> Enzyme N6-(lipoyl)lysine. Enzyme N6-(dihydrolipoyl)lysine + NAD+ <=> Enzyme N6-(lipoyl)lysine + NADH + H+ (R07618, EC 1.8.1.4). Catalysed by dihydrolipoyl dehydrogenase: lpdA.

Phosphate acetyltransferase-acetate kinase pathway, acetyl-CoA => acetate (module M00579, complete in this genome):
Step 1: Acetyl-CoA <=> Acetyl phosphate. Acetyl-CoA + Orthophosphate <=> CoA + Acetyl phosphate (R00230, EC 2.3.1.8). Catalysed by phosphate acetyltransferase: E5Q53_00430.
Step 2: Acetyl phosphate <=> Acetate. ATP + Acetate <=> ADP + Acetyl phosphate (R00315, EC 2.7.2.1). Catalysed by acetate kinase: E5Q53_00425.

CAM (Crassulacean acid metabolism), dark (module M00168, complete in this genome):
Step 1: Phosphoenolpyruvate + CO2 => Oxaloacetate. Orthophosphate + Oxaloacetate <=> H2O + Phosphoenolpyruvate + CO2 (R00345, EC 4.1.1.31). Catalysed by phosphoenolpyruvate carboxylase: E5Q53_02440.
Step 2: Oxaloacetate <=> (S)-Malate. (S)-Malate + NAD+ <=> Oxaloacetate + NADH + H+ (R00342, EC 1.1.1.37). Catalysed by malate dehydrogenase: mdh (E5Q53_07190).

Further reactions:
  (S)-Malate <=> Pyruvate + CO2. (S)-Malate + NADP+ <=> Pyruvate + CO2 + NADPH + H+ (R00216, EC 1.1.1.40). Catalysed by malate dehydrogenase (oxaloacetate-decarboxylating)(NADP+): E5Q53_09045.
  Phosphoenolpyruvate => Pyruvate. ATP + Pyruvate <=> ADP + Phosphoenolpyruvate (R00200, EC 2.7.1.40). Catalysed by pyruvate kinase: pyk (E5Q53_09285).
  Acetyl-CoA => Malonyl-CoA. ATP + Acetyl-CoA + HCO3- <=> ADP + Orthophosphate + Malonyl-CoA (R00742, EC 6.4.1.2). Catalysed by acetyl-CoA carboxylase, biotin carboxylase subunit: accC (E5Q53_06480); acetyl-CoA carboxylase carboxyl transferase subunit alpha: accA (E5Q53_04705); acetyl-CoA carboxylase carboxyl transferase subunit beta: accD (E5Q53_09475); acetyl-CoA carboxylase biotin carboxyl carrier protein: E5Q53_06475.
  Acetyl-CoA => alpha-Isopropylmalate. alpha-Isopropylmalate + CoA <=> Acetyl-CoA + 3-Methyl-2-oxobutanoic acid + H2O (R01213, EC 2.3.3.13). Catalysed by 2-isopropylmalate synthase: leuA (E5Q53_03225).
  Pyruvate <=> (R)-Lactate. (R)-Lactate + Quinone <=> Pyruvate + Hydroquinone (R11591, EC 1.1.5.12). Catalysed by D-lactate dehydrogenase (quinone): E5Q53_00435.
  (R)-Lactate <=> Pyruvate. (R)-Lactate + NAD+ <=> Pyruvate + NADH + H+ (R00704, EC 1.1.1.28). Catalysed by D-lactate dehydrogenase (quinone): E5Q53_00435; D-lactate dehydrogenase: E5Q53_06160.
  Oxaloacetate <=> Phosphoenolpyruvate. ATP + Oxaloacetate <=> ADP + Phosphoenolpyruvate + CO2 (R00341, EC 4.1.1.49). Catalysed by phosphoenolpyruvate carboxykinase (ATP): pckA (E5Q53_09320).
  Phosphoenolpyruvate => Pyruvate. Nucleoside triphosphate + Pyruvate <=> NDP + Phosphoenolpyruvate (R02320, EC 2.7.1.40). Catalysed by pyruvate kinase: pyk.
  Oxaloacetate => Pyruvate. Oxaloacetate + 2 Sodium cation <=> Pyruvate + CO2 + 2 Sodium cation (R12212, EC 7.2.4.2). Catalysed by oxaloacetate decarboxylase (Na+ extruding) subunit alpha: oadA (E5Q53_04130); oxaloacetate decarboxylase (Na+ extruding) subunit gamma: E5Q53_04125; carboxybiotin decarboxylase: E5Q53_04135.
  (S)-Malate <=> Fumarate. (S)-Malate <=> Fumarate + H2O (R01082, EC 4.2.1.2). Catalysed by fumarate hydratase, class II: fumC (E5Q53_05215).
  Fumarate => Succinate. Quinone + Succinate <=> Hydroquinone + Fumarate (R02164, EC 1.3.5.1). Catalysed by succinate dehydrogenase flavoprotein subunit: frdA (E5Q53_05260); succinate dehydrogenase iron-sulfur subunit: E5Q53_05255; succinate dehydrogenase subunit C: frdC (E5Q53_05250); succinate dehydrogenase subunit D: frdD (E5Q53_05245).
  (S)-Malate <=> Oxaloacetate. (S)-Malate + FAD <=> Oxaloacetate + FADH2 (R01257, EC 1.1.5.4). Catalysed by malate dehydrogenase (quinone): mqo (E5Q53_03385).
  (S)-Lactate => Pyruvate. (S)-Lactate + 2 Ferricytochrome c <=> Pyruvate + 2 Ferrocytochrome c + 2 H+ (R00196, EC 1.1.2.3). Catalysed by L-lactate dehydrogenase (cytochrome): E5Q53_05725.
  Acetaldehyde <=> Acetyl-CoA. Acetaldehyde + CoA + NAD+ <=> Acetyl-CoA + NADH + H+ (R00228, EC 1.2.1.10). Catalysed by acetaldehyde dehydrogenase / alcohol dehydrogenase: adhE (E5Q53_07335).
  Ethanol <=> Acetaldehyde. Ethanol + NAD+ <=> Acetaldehyde + NADH + H+ (R00754, EC 1.1.1.1). Catalysed by S-(hydroxymethyl)glutathione dehydrogenase / alcohol dehydrogenase: E5Q53_10180; acetaldehyde dehydrogenase / alcohol dehydrogenase: adhE.
  (R)-S-Lactoylglutathione => (R)-Lactate. (R)-S-Lactoylglutathione + H2O <=> Glutathione + (R)-Lactate (R01736, EC 3.1.2.6). Catalysed by hydroxyacylglutathione hydrolase: E5Q53_07740, gloB (E5Q53_08035).
  Methylglyoxal => Pyruvate. Methylglyoxal + NAD+ + H2O <=> Pyruvate + NADH + H+ (R00203, EC 1.2.1.22). Catalysed by lactaldehyde dehydrogenase / glycolaldehyde dehydrogenase: aldA (E5Q53_07250).
  (S)-Lactaldehyde => (S)-Lactate. (S)-Lactaldehyde + NAD+ + H2O <=> (S)-Lactate + NADH + H+ (R01446, EC 1.2.1.22). Catalysed by lactaldehyde dehydrogenase / glycolaldehyde dehydrogenase: aldA.
  (R)-S-Lactoylglutathione <=> Methylglyoxal. (R)-S-Lactoylglutathione <=> Glutathione + Methylglyoxal (R02530, EC 4.4.1.5). Catalysed by lactoylglutathione lyase: gloA (E5Q53_08620).

Compounds on the reference map, across all species:
Pyruvate; Acetyl-CoA; Acetate; Oxaloacetate; Succinate; Formate; Thiamin diphosphate; Phosphoenolpyruvate; Malonyl-CoA; Acetaldehyde; Fumarate; (S)-Malate; (S)-Lactate; Acetyl phosphate; (R)-Lactate; Acetoacetyl-CoA; (S)-Lactaldehyde; Ethanol; Methylglyoxal; (R)-Lactaldehyde; (R)-2-Hydroxybutane-1,2,4-tricarboxylate; (R)-2-Ethylmalate; alpha-Isopropylmalate; Acetylenedicarboxylate; (R)-S-Lactoylglutathione; 2-Hydroxyethylenedicarboxylate; 2-(alpha-Hydroxyethyl)thiamine diphosphate; Acetyl adenylate; 2-Propylmalate; Enzyme N6-(lipoyl)lysine; Enzyme N6-(dihydrolipoyl)lysine; [Dihydrolipoyllysine-residue acetyltransferase] S-acetyldihydrolipoyllysine

Modules complete in this genome:
  Phosphate acetyltransferase-acetate kinase pathway, acetyl-CoA => acetate (M00579)
  CAM (Crassulacean acid metabolism), dark (M00168)
  Pyruvate oxidation, pyruvate => acetyl-CoA (M00307)

Related pathways:
  Glycolysis / Gluconeogenesis; Citrate cycle (TCA cycle); Fatty acid biosynthesis; Alanine, aspartate and glutamate metabolism; Glycine, serine and threonine metabolism; Valine, leucine and isoleucine biosynthesis; Lysine biosynthesis; Glyoxylate and dicarboxylate metabolism; Propanoate metabolism; Butanoate metabolism; Nicotinate and nicotinamide metabolism
